DTTP biosynthesis in Velazquezella soli

Class: Pyrimidine metabolism. Proteins placed by automatic annotation (unreviewed entries).

Member: thymidylate synthase (EC 2.1.1.45). Genes: thyA (F4695_000231, A0A7X0MPN1)
  dUMP + (6R)-5,10-methylene-5,6,7,8-tetrahydrofolate = 7,8-dihydrofolate + dTMP [RHEA:12104]
